A KEGG organism pathway
Organism: Methanoregula boonei (Prokaryotes > Archaea > Methanobacteriota > Methanoregula)
Projected from a reference pathway through KEGG orthologs, so not all of it need apply to this organism.

[Reactions]
  Enzyme N6-(dihydrolipoyl)lysine <=> Enzyme N6-(lipoyl)lysine. Enzyme N6-(dihydrolipoyl)lysine + NAD+ <=> Enzyme N6-(lipoyl)lysine + NADH + H+ (R07618, EC 1.8.1.4). Catalysed by dihydrolipoyl dehydrogenase: Mboo_2329.
  Dihydrolipoylprotein <=> Lipoylprotein. Dihydrolipoylprotein + NAD+ <=> Lipoylprotein + NADH + H+ (R03815, EC 1.8.1.4). Catalysed by dihydrolipoyl dehydrogenase: Mboo_2329.

Name of this pathway: Lipoic acid metabolism - Methanoregula boonei
KEGG pathway mbn00785
Class: Metabolism > Metabolism of cofactors and vitamins

[Modules complete in this genome]
  Pyruvate oxidation, pyruvate => acetyl-CoA (M00307)
